Chorismate biosynthesis in Roseovarius azorensis

Class: Metabolic intermediate biosynthesis. Proteins placed by automatic annotation (unreviewed entries).

Sub-pathway: chorismate from D-erythrose 4-phosphate and phosphoenolpyruvate
Step 2 of 7: 3-dehydroquinate synthase (EC 4.2.3.4). Genes: aroB (SAMN05443999_10349, A0A1H7LHD3)
  7-phospho-2-dehydro-3-deoxy-D-arabino-heptonate = 3-dehydroquinate + phosphate [RHEA:21968]
Step 3 of 7: 3-dehydroquinate dehydratase (EC 4.2.1.10). Genes: aroQ (SAMN05443999_11289, A0A1H7VI74)
  3-dehydroquinate = 3-dehydroshikimate + H2O [RHEA:21096]
Step 4 of 7: shikimate dehydrogenase (NADP(+)) (EC 1.1.1.25). Genes: aroE (SAMN05443999_102363, A0A1H7KBY6)
  shikimate + NADP(+) = 3-dehydroshikimate + NADPH + H(+) [RHEA:17737]
Step 5 of 7: shikimate kinase (EC 2.7.1.71). Genes: aroK (SAMN05443999_10350, A0A1H7LG74)
  shikimate + ATP = 3-phosphoshikimate + ADP + H(+) [RHEA:13121]
Step 6 of 7: 3-phosphoshikimate 1-carboxyvinyltransferase (EC 2.5.1.19). Genes: aroA (SAMN05443999_10261, A0A1H7J519)
  3-phosphoshikimate + phosphoenolpyruvate = 5-O-(1-carboxyvinyl)-3-phosphoshikimate + phosphate [RHEA:21256]
Step 7 of 7: chorismate synthase (EC 4.2.3.5). Genes: aroC (SAMN05443999_10299, A0A1H7J7U2)
  5-O-(1-carboxyvinyl)-3-phosphoshikimate = chorismate + phosphate [RHEA:21020]
